Pathway: RNA degradation - Komagataeibacter nataicola
KEGG pathway kna03018
Organism: Komagataeibacter nataicola (Prokaryotes > Bacteria > Alphaproteobacteria > Komagataeibacter)
Genes are placed on KEGG's reference pathway by orthology. The organism may not use every step.
Class: Genetic Information Processing > Folding, sorting and degradation

## Genes
B0W47_04810: RNA pyrophosphohydrolase [K08311; EC 3.6.1.-]
B0W47_12160: ribonuclease E/G [K08300; EC 3.1.26.12]
B0W47_02545: phosphopyruvate hydratase [K01689; EC 4.2.1.11]
B0W47_09780: polyribonucleotide nucleotidyltransferase [K00962; EC 2.7.7.8]
B0W47_01925: DEAD/DEAH box helicase [K11927; EC 5.6.2.7]
B0W47_03960: DEAD/DEAH box helicase [K11927; EC 5.6.2.7]
B0W47_02475: RNA helicase [K11927; EC 5.6.2.7]
B0W47_06675: ribonuclease R [K12573; EC 3.1.13.1]
B0W47_11440: DEAD/DEAH box helicase [K05592; EC 5.6.2.7]
B0W47_13770: DNA helicase RecQ [K03654; EC 5.6.2.4]
B0W47_09430: transcription termination factor Rho [K03628]
B0W47_04015: MBL fold metallo-hydrolase [K12574; EC 3.1.-.-]
B0W47_09300: molecular chaperone DnaK [K04043]
B0W47_13365: chaperonin GroL [K04077; EC 5.6.1.7]
B0W47_12560: RNA chaperone Hfq [K03666]
B0W47_13535: RNA degradosome polyphosphate kinase [K00937; EC 2.7.4.1]
B0W47_16365: polyphosphate kinase 2 [K22468; EC 2.7.4.34]
B0W47_04835: poly(A) polymerase [K00970; EC 2.7.7.19]
